A KEGG organism pathway
Organism: Rhinolophus hipposideros (lesser horseshoe bat) (Eukaryotes > Animals > Mammals > Chiroptera)
Derived from the reference map by orthology, which does not show that the pathway is active here.
Only part of this genome's gene assignments is listed here.

[Interactions and regulation (reference wiring, genes placed by orthology)]
* LLGL1/LLGL2 inhibits PRKCI.
* MAPK9/MAPK10/MAPK8 indirectly inhibits LATS1/LATS2.
* NF2 activates SAV1.
* WTIP/AJUBA/LIMD1 inhibits SAV1 and LATS1/LATS2.

[Genes]
* WNT1 (308502736): wingless-type MMTV integration site family, member 1 [K03209]
* PPP2R1A (308490567): serine/threonine-protein phosphatase 2A regulatory subunit A [K03456]
* PPP2R1B (308503275): serine/threonine-protein phosphatase 2A regulatory subunit A [K03456]
* PARD3 (308501985): partitioning defective protein 3 [K04237]
* PPP2R2B (308491406): serine/threonine-protein phosphatase 2A regulatory subunit B [K04354]
* PPP2R2C (308500414): serine/threonine-protein phosphatase 2A regulatory subunit B [K04354]
* PPP2R2D (308507991): serine/threonine-protein phosphatase 2A regulatory subunit B [K04354]
* PPP2R2A (308509558): serine/threonine-protein phosphatase 2A regulatory subunit B [K04354]
* MYC (308506816): Myc proto-oncogene protein [K04377]
* PPP2CA (308491468): serine/threonine-protein phosphatase 2A catalytic subunit [K04382; EC 3.1.3.16]
* PPP2CB (308497050): serine/threonine-protein phosphatase 2A catalytic subunit [K04382; EC 3.1.3.16]
* MAPK9 (308491899): mitogen-activated protein kinase 8/9/10 (c-Jun N-terminal kinase) [K04440; EC 2.7.11.24]
* MAPK10 (308493796): mitogen-activated protein kinase 8/9/10 (c-Jun N-terminal kinase) [K04440; EC 2.7.11.24]
* MAPK8 (308508380): mitogen-activated protein kinase 8/9/10 (c-Jun N-terminal kinase) [K04440; EC 2.7.11.24]
* SMAD1 (308508653): mothers against decapentaplegic homolog 1 [K04676]
* PRKCI (308506513): atypical protein kinase C iota type [K06069; EC 2.7.11.13]
* PALS1 (308498195): MAGUK p55 subfamily member 5 [K06091]
* PARD6A (308489373): partitioning defective protein 6 [K06093]
* PARD6B (308491184): partitioning defective protein 6 [K06093]
* PARD6G (308509943): partitioning defective protein 6 [K06093]
* LLGL1 (308488650): lethal(2) giant larvae protein [K06094]
* LLGL2 (308488797): lethal(2) giant larvae protein [K06094]
* MPDZ (308504635): multiple PDZ domain protein [K06095]
* CCNE1 (308490222): G1/S-specific cyclin-E1 [K06626]
* CCNE2 (308506730): G1/S-specific cyclin-E1 [K06626]
* YWHAE (308488188): 14-3-3 protein epsilon [K06630]
* LATS1 (308490020): serine/threonine-protein kinase LATS1/2 [K08791; EC 2.7.11.1]
* LATS2 (308496416): serine/threonine-protein kinase LATS1/2 [K08791; EC 2.7.11.1]
* TP63 (308508514): tumor protein p63 [K10149]
* DLG1 (308507816): disks large protein 1 [K12076]
* SCRIB (308506674): protein scribble [K16175]
* YWHAB (308491313): 14-3-3 protein beta/theta/zeta [K16197]
* LOC308496741 (308496741): 14-3-3 protein beta/theta/zeta [K16197]
* LOC308500013 (308500013): 14-3-3 protein beta/theta/zeta [K16197]
* YWHAQ (308506275): 14-3-3 protein beta/theta/zeta [K16197]
* YWHAZ (308506850): 14-3-3 protein beta/theta/zeta [K16197]
* LOC308507201 (308507201): 14-3-3 protein beta/theta/zeta [K16197]
* FAT4 (308509608): protocadherin Fat 4 [K16669]
* LPP (308509640): lipoma-prefererred partner [K16676]
* WTIP (308490379): LIM domain-containing protein [K16682]
* AJUBA (308497773): LIM domain-containing protein [K16682]
* LIMD1 (308507356): LIM domain-containing protein [K16682]
* NF2 (308492067): merlin [K16684]
* SAV1 (308498318): scaffold protein salvador [K16686]
* DLG5 (308508009): discs large protein 5 [K24050]

This pathway is Hippo signaling pathway - fly - Rhinolophus hipposideros (lesser horseshoe bat).
KEGG pathway rhii04391
Class: Environmental Information Processing > Signal transduction
